Chronic myeloid leukemia - Neophocaena asiaeorientalis asiaeorientalis (Yangtze finless porpoise)
KEGG pathway nasi05220
Organism: Neophocaena asiaeorientalis asiaeorientalis (Yangtze finless porpoise) (Eukaryotes > Animals > Mammals > Artiodactyla)
The steps and any description are KEGG's general ones. This genome's genes are matched to them by orthology.
Class: Human Diseases > Cancer: specific types

Interactions and regulation (reference wiring, genes placed by orthology):
Key: -> activation, -| inhibition, => induced expression, =| repressed expression, --- binding, -+- dissociation, ..> indirect effect, -/- lost interaction, ... state change.
ABL1/BCR -> GRB2; STAT5A/112399174 [STAT5B]
ABL1/BCR -> the complex of CRK/CRKL + CBL; SHC1 group (SHC1, SHC2, SHC3, SHC4) (phosphorylation)
ABL1/BCR ..> MYC
the complex of CRK/CRKL + CBL -> PIK3CD group (PIK3CD, PIK3CB, PIK3CA, PIK3R3, PIK3R1, PIK3R2)
PIK3CD group is linked to AKT3/AKT1/AKT2 via Phosphatidylinositol-3,4,5-trisphosphate
AKT3/AKT1/AKT2 -> CHUK/IKBKB/IKBKG; MDM2 (phosphorylation)
AKT3/AKT1/AKT2 -| BAD; CDKN1B (phosphorylation)
BAD -| BCL2L1
CHUK/IKBKB/IKBKG phosphorylates NFKBIA
MDM2 -| TP53
GRB2 -> GAB2; SOS2/SOS1
GAB2 -> PIK3CD group; PTPN11/112409948 [PTPN11]
SOS2/SOS1 -> HRAS/KRAS/NRAS
HRAS/KRAS/NRAS -> BRAF/RAF1/ARAF
BRAF/RAF1/ARAF -> MAP2K1/MAP2K2 (phosphorylation)
MAP2K1/MAP2K2 -> MAPK3/MAPK1 (phosphorylation)
STAT5A/112399174 [STAT5B] => BCL2L1
NFKB1/RELA -+- NFKBIA
112415059 [CDKN2A] -/- MDM2
TP53 => CDKN1A
CDKN1A -| the complex of CDK4/CDK6 + CCND1
the complex of CDK4/CDK6 + CCND1 phosphorylates RB1
112415059 [CDKN2A] -/- the complex of CDK4/CDK6 + CCND1
TP53 -/- CDKN1A; GADD45G/GADD45A/GADD45B; BAX; BAK1; DDB2; POLK
E2F1/E2F2/E2F3 -+- RB1
TGFB1/TGFB2/TGFB3 -> the complex of TGFBR2 + TGFBR1
the complex of TGFBR2 + TGFBR1 -> SMAD3 (phosphorylation)
SMAD4 --- SMAD3
MECOM -> the complex of HDAC1/HDAC2 + CTBP1/CTBP2
MECOM/RUNX1 -> the complex of HDAC1/HDAC2 + CTBP1/CTBP2

Genes:
PIK3CD (112402798): phosphatidylinositol 4,5-bisphosphate 3-kinase catalytic subunit delta isoform isoform X1 [K00922; EC 2.7.1.153]
PIK3CB (112403325): phosphatidylinositol 4,5-bisphosphate 3-kinase catalytic subunit beta isoform [K00922; EC 2.7.1.153]
PIK3CA (112406349): LOW QUALITY PROTEIN: phosphatidylinositol 4,5-bisphosphate 3-kinase catalytic subunit alpha isoform [K00922; EC 2.7.1.153]
CDK4 (112394295): cyclin-dependent kinase 4 isoform X1 [K02089; EC 2.7.11.22]
CDK6 (112414528): cyclin-dependent kinase 6 [K02091; EC 2.7.11.22]
BAD (112402326): bcl2-associated agonist of cell death [K02158]
BAX (112415661): apoptosis regulator BAX [K02159]
NFKB1 (112393728): nuclear factor NF-kappa-B p105 subunit isoform X1 [K02580]
PIK3R3 (112400438): phosphatidylinositol 3-kinase regulatory subunit gamma [K02649]
PIK3R1 (112404930): phosphatidylinositol 3-kinase regulatory subunit alpha isoform X1 [K02649]
PIK3R2 (112414874): phosphatidylinositol 3-kinase regulatory subunit beta [K02649]
HRAS (112402519): GTPase HRas isoform X1 [K02833]
SOS2 (112391586): son of sevenless homolog 2 isoform X1 [K03099]
SOS1 (112405189): son of sevenless homolog 1 isoform X1 [K03099]
POLK (112391413): DNA polymerase kappa [K03511; EC 2.7.7.7]
GRB2 (112410317): growth factor receptor-bound protein 2 [K04364]
BRAF (112398096): serine/threonine-protein kinase B-raf isoform X1 [K04365; EC 2.7.11.1]
RAF1 (112407243): RAF proto-oncogene serine/threonine-protein kinase isoform X1 [K04366; EC 2.7.11.1]
MAP2K1 (112393112): dual specificity mitogen-activated protein kinase kinase 1 [K04368; EC 2.7.12.2]
MAP2K2 (112400165): dual specificity mitogen-activated protein kinase kinase 2 [K04369; EC 2.7.12.2]
MAPK3 (112399342): mitogen-activated protein kinase 3 [K04371; EC 2.7.11.24]
MAPK1 (112412232): mitogen-activated protein kinase 1 [K04371; EC 2.7.11.24]
MYC (112397143): myc proto-oncogene protein isoform X1 [K04377]
TGFBR2 (112398737): TGF-beta receptor type-2 [K04388; EC 2.7.11.30]
GADD45G (112390848): growth arrest and DNA damage-inducible protein GADD45 gamma [K04402]
GADD45A (112392793): growth arrest and DNA damage-inducible protein GADD45 alpha [K04402]
GADD45B (112396403): growth arrest and DNA damage-inducible protein GADD45 beta [K04402]
CRK (112392998): adapter molecule crk isoform X1 [K04438]
CRKL (112412224): crk-like protein [K04438]
TP53 (112401891): cellular tumor antigen p53 [K04451]
AKT3 (112405757): RAC-gamma serine/threonine-protein kinase isoform X1 [K04456; EC 2.7.11.1]
AKT1 (112408453): RAC-alpha serine/threonine-protein kinase [K04456; EC 2.7.11.1]
AKT2 (112415459): RAC-beta serine/threonine-protein kinase [K04456; EC 2.7.11.1]
MECOM (112404937): MDS1 and EVI1 complex locus protein isoform X1 [K04462; EC 2.1.1.367]
CHUK (112392983): inhibitor of nuclear factor kappa-B kinase subunit alpha isoform X1 [K04467; EC 2.7.11.10]
CTBP1 (112391391): C-terminal binding protein [K04496; EC 1.1.1.428]
CTBP2 (112403835): C-terminal binding protein [K04496; EC 1.1.1.428]
SMAD4 (112407459): mothers against decapentaplegic homolog 4 isoform X1 [K04501]
CCND1 (112402178): G1/S-specific cyclin-D1 [K04503]
BCL2L1 (112398447): bcl-2-like protein 1 isoform X1 [K04570]
TGFBR1 (112392633): TGF-beta receptor type-1 isoform X1 [K04674; EC 2.7.11.30]
CBL (112403958): E3 ubiquitin-protein ligase CBL [K04707; EC 2.3.2.27]
NFKBIA (112411167): NF-kappa-B inhibitor alpha [K04734]
RELA (112402272): transcription factor p65 [K04735]
HDAC1 (112398027): histone deacetylase 1/2 [K06067; EC 3.5.1.98]
HDAC2 (112407415): histone deacetylase 1/2 [K06067; EC 3.5.1.98]
SHC1 (112401764): SHC-transforming protein 1 isoform X1 [K06279]
RB1 (112406557): retinoblastoma-associated protein [K06618]
ABL1 (112411335): tyrosine-protein kinase ABL1 isoform X1 [K06619; EC 2.7.10.2]
E2F3 (112396632): transcription factor E2F3 [K06620]
112415059: cyclin-dependent kinase inhibitor 2A-like [K06621]
CDKN1B (112391736): cyclin-dependent kinase inhibitor 1B [K06624]
CDKN1A (112414074): cyclin-dependent kinase inhibitor 1 [K06625]
MDM2 (112394100): E3 ubiquitin-protein ligase Mdm2 isoform X1 [K06643; EC 2.3.2.27]
IKBKB (112413114): inhibitor of nuclear factor kappa-B kinase subunit beta isoform X1 [K07209; EC 2.7.11.10]
IKBKG (112400454): NF-kappa-B essential modulator isoform X1 [K07210]
PTPN11 (112397307): tyrosine-protein phosphatase non-receptor type 11 isoform X1 [K07293; EC 3.1.3.48]
112409948: tyrosine-protein phosphatase non-receptor type 11-like isoform X1 [K07293; EC 3.1.3.48]
KRAS (112391643): GTPase KRas isoform X1 [K07827]
NRAS (112413065): GTPase NRas [K07828]
GAB2 (112402513): GRB2-associated-binding protein 2 isoform X1 [K08091]
RUNX1 (112408651): runt-related transcription factor 1 isoform X1 [K08367]
ARAF (112402589): serine/threonine-protein kinase A-Raf isoform X1 [K08845; EC 2.7.11.1]
BCR (112412164): breakpoint cluster region protein [K08878; EC 2.7.11.1]
E2F2 (112414298): transcription factor E2F2 isoform X1 [K09389]
DDB2 (112402084): DNA damage-binding protein 2 isoform X1 [K10140]
STAT5A (112399148): signal transducer and activator of transcription 5A [K11223]
112399174: signal transducer and activator of transcription 5B [K11224]
TGFB1 (112415266): transforming growth factor beta-1 isoform X1 [K13375]
TGFB2 (112395811): transforming growth factor beta-2 isoform X1 [K13376]
TGFB3 (112394874): transforming growth factor beta-3 [K13377]
BAK1 (112414038): bcl-2 homologous antagonist/killer isoform X1 [K14021]
SHC2 (112396342): SHC-transforming protein 2 [K17447]
SHC3 (112390850): SHC-transforming protein 3 [K17448]
SHC4 (112402165): SHC-transforming protein 4 isoform X1 [K17449]
E2F1 (112398484): transcription factor E2F1 [K17454]
SMAD3 (112393136): mothers against decapentaplegic homolog 3 isoform X1 [K23605]
